Protoheme biosynthesis in Pseudoxanthobacter soli DSM 19599

Class: Porphyrin-containing compound metabolism. Proteins placed by automatic annotation (unreviewed entries).

Sub-pathway: protoheme from protoporphyrin-IX
Step 1 of 1: protoporphyrin ferrochelatase (EC 4.98.1.1); coproporphyrin ferrochelatase (EC 4.99.1.9). Genes: hemH (SAMN02745172_00115, A0A1M7Z4Y3)
  heme b + 2 H(+) = protoporphyrin IX + Fe(2+) [RHEA:22584]
  Fe-coproporphyrin III + 2 H(+) = coproporphyrin III + Fe(2+) [RHEA:49572]
